Cell cycle organisation > organelle division > plastid division > FtsZ ring placement > assembly factor (MinD)
Zea mays, MapMan bin assignment (PLAZA 5.0)

Identifier: 13.6.1.2.1
Parent bin: Cell cycle organisation > organelle division > plastid division > FtsZ ring placement

Genes assigned to this bin (1):
- LOC100381681 (Site-determining protein)
